One subsystem of Path2Models BMID000000141934, a genome-scale metabolic model of Candida tropicalis (strain ATCC MYA-3404 / T1): 14 reactions and 15 genes.
The model assigns no subsystems; reactions are grouped by the KEGG pathway of their KEGG reaction, so a group may be only a fragment of its pathway. Arrows are two-way because the pipeline did not curate directions.

- H2O + 4-ammoniobutanal + NAD(+) ⇌ 2 H(+) + NADH(2-) + 4-aminobutanoate in the intracellular. 4-aminobutanal:NAD+ 1-oxidoreductase (EC 1.2.1.-, 1.2.1.19, 1.2.1.3), encoded by CTRG_01342.
- CoA + 3-oxopropanoate + NAD(+) ⇌ NADH(2-) + CO(2) + acetyl-CoA(4-) in the intracellular. 3-Oxopropanoate:NAD+ oxidoreductase (decarboxylating, CoA-acetylating) (EC 1.2.1.-, 1.2.1.18, 1.2.1.27), encoded by ALD6.
- CO(2) + acetyl-CoA(4-) + NADPH ⇌ CoA + 3-oxopropanoate + NADP(+) in the intracellular. 3-Oxopropanoate:NADP+ oxidoreductase (decarboxylating, CoA-acetylating) (EC 1.2.1.-, 1.2.1.18), encoded by ALD6.
- 3-oxopropanoate + L-glutamate ⇌ beta-alanine zwitterion + 2-oxoglutarate in the intracellular. beta-alanine:2-oxoglutarate aminotransferase (EC 2.6.1.19, 2.6.1.55), encoded by UGA11 or UGA1.
- H(+) + diphosphate(3-) + AMP + (R)-pantothenate ⇌ beta-alanine zwitterion + ATP + (R)-pantoate in the intracellular. (R)-Pantoate:beta-alanine ligase (AMP-forming) (EC 6.3.2.1), encoded by PAN6.
- H(+) + L-aspartate(1-) ⇌ CO(2) + beta-alanine zwitterion in the intracellular. L-aspartate 1-carboxy-lyase (beta-alanine-forming) (EC 4.1.1.11, 4.1.1.15), encoded by CTRG_02202 or CTRG_03472 or GAD1.
- H2O + 3-ammoniopropanal + NAD(+) ⇌ 2 H(+) + NADH(2-) + beta-alanine zwitterion in the intracellular. 3-aminopropanal:NAD+ oxidoreductase (EC 1.2.1.-, 1.2.1.19, 1.2.1.3, 1.2.1.5, 1.2.1.8), encoded by CTRG_01342 or CTRG_00532.
- 3-oxopropanoate + L-alanine zwitterion ⇌ beta-alanine zwitterion + pyruvate in the intracellular. L-Alanine:3-oxopropanoate aminotransferase (EC 2.6.1.18), encoded by UGA11 or UGA1.
- H(+) + 5'-S-methyl-5'-thioadenosine + spermine(4+) ⇌ spermidine(3+) + S-adenosylmethioninaminium in the intracellular. S-adenosylmethioninamine:spermidine 3-aminopropyltransferase (EC 2.5.1.16, 2.5.1.22), encoded by SPE3.
- H2O + dioxygen + spermine(4+) ⇌ spermidine(3+) + hydrogen peroxide + 3-ammoniopropanal in the intracellular. spermidine:oxygen oxidoreductase (spermidine-forming) (EC 1.5.3.13, 1.5.3.16, 1.5.3.17), encoded by CBP1.
- H2O + propane-1,3-diamine + dioxygen ⇌ NH4(+) + hydrogen peroxide + 3-ammoniopropanal in the intracellular. primary-amine oxidase (EC 1.4.3.21, 1.4.3.22, 1.4.3.6), encoded by AMO1 or AMO2.
- putrescine + hydrogen peroxide + 3-ammoniopropanal ⇌ spermidine(3+) + H2O + dioxygen in the intracellular. spermidine:oxygen oxidoreductase (3-aminopropanal-forming) (EC 1.5.3.13, 1.5.3.17), encoded by CBP1.
- H(+) + propionyl-CoA(4-) + FAD ⇌ H(+) + FADH2 + acryloyl-CoA(4-) in the intracellular. Propanoyl-CoA:(acceptor) 2,3-oxidoreductase (EC 1.3.8.7, 1.3.99.3), encoded by CTRG_05958.
- H(+) + CoA + 3-hydroxypropanoate ⇌ 3-hydroxypropanoyl-CoA(4-) + H2O in the intracellular. R03158 (EC 3.1.2.4), encoded by EHD3.

Subsystem: beta-Alanine metabolism